Glutathione metabolism in Ruminococcus flavefaciens FD 1
Subsystem of AGORA2 Ruminococcus flavefaciens FD 1, a genome-scale metabolic model of Ruminococcus flavefaciens FD 1, version 2.01. It holds 4 reactions and 5 genes.

reaction | equation | compartment | EC | gene rule | PMID
AMPTASECG: Alanyl Aminopeptidase (Cys-Gly) | L-cysteinylglycine + H2O => L-cysteine + Glycine | cytosol | 3.4.11.1, 3.4.11.2, 3.4.11.23, 3.4.13.-, 3.4.13.18 | ((g.2724.peg.234)) or ((g.2724.peg.573)) | -
GLUCYS: Gamma-Glutamylcysteine Synthetase | ATP + L-cysteine + L-glutamate => ADP + gamma-L-Glutamyl-L-cysteine + H+ + phosphate | cytosol | 6.3.2.2 | g.2724.peg.3294 | -
GTHP: Glutathione Peroxidase | 2 Reduced glutathione + Hydrogen peroxide => Oxidized glutathione + 2 H2O | cytosol | 1.11.1.9 | ((g.2724.peg.2910)) or ((g.2724.peg.2910)) | -
OPAHir: 5-Oxoproline Amidohydrolase (ATP-Hydrolysing) (Ir) | 5-oxoprolinate + ATP + 2 H2O => ADP + L-glutamate + H+ + phosphate | cytosol | 3.5.2.9 | g.2724.peg.3861 | -